D-alanine biosynthesis in Herpetosiphon geysericola

Class: Amino-acid biosynthesis. Proteins placed by automatic annotation (unreviewed entries).

Sub-pathway: D-alanine from L-alanine
Step 1 of 1: alanine racemase (EC 5.1.1.1). Genes: SE18_21815 (A0A0P6XEM1)
  L-alanine = D-alanine [RHEA:20249]
